Transport, Inner Membrane in Gemmata obscuriglobus UQM 2246
Subsystem of EMBL GEMs Gemmata obscuriglobus UQM 2246, a genome-scale metabolic model of Gemmata obscuriglobus UQM 2246. It holds 92 reactions and 26 genes.
The model file names no subsystems; reactions are grouped by the subsystem or pathway that their identifiers have in BiGG, VMH, KEGG or MetaCyc, so a group may be only a fragment of its pathway.

1. 1,2 diacylglycerol transport via flipping (periplasm to cytoplasm, n-C12:0) (12DGR120tipp)
   1,2-Diacyl-sn-glycerol (didodecanoyl, n-C12:0) [periplasm] => 1,2-Diacyl-sn-glycerol (didodecanoyl, n-C12:0) [cytosol]

2. 1,2 diacylglycerol transport via flipping (periplasm to cytoplasm, n-C14:0) (12DGR140tipp)
   1,2-Diacyl-sn-glycerol (ditetradecanoyl, n-C14:0) [periplasm] => 1,2-Diacyl-sn-glycerol (ditetradecanoyl, n-C14:0) [cytosol]

3. 1,2 diacylglycerol transport via flipping (periplasm to cytoplasm, n-C16:1) (12DGR161tipp)
   1,2-Diacyl-sn-glycerol (dihexadec-9-enoyl, n-C16:1) [periplasm] => 1,2-Diacyl-sn-glycerol (dihexadec-9-enoyl, n-C16:1) [cytosol]

4. 1,2 diacylglycerol transport via flipping (periplasm to cytoplasm, n-C18:0) (12DGR180tipp)
   1,2-Diacyl-sn-glycerol (dioctadecanoyl, n-C18:0) [periplasm] => 1,2-Diacyl-sn-glycerol (dioctadecanoyl, n-C18:0) [cytosol]

5. 1,2 diacylglycerol transport via flipping (periplasm to cytoplasm, n-C18:1) (12DGR181tipp)
   1,2-Diacyl-sn-glycerol (dioctadec-11-enoyl, n-C18:1) [periplasm] => 1,2-Diacyl-sn-glycerol (dioctadec-11-enoyl, n-C18:1) [cytosol]

6. 1,4-alpha-D-glucan transport via ABC system (periplasm) (14GLUCANabcpp)
   ATP [cytosol] + H2O [cytosol] + 1,4-alpha-D-glucan [periplasm] => 1,4-alpha-D-glucan [cytosol] + ADP [cytosol] + H+ [cytosol] + Phosphate [cytosol]

7. 2-Acyl-sn-glycero-3-phosphatidate (n-C14:1) transporter via facilitated diffusion (periplasm) (2AGPA141tipp)
   2-tetradec-7-enoyl-sn-glycerol 3-phosphate [periplasm] => 2-tetradec-7-enoyl-sn-glycerol 3-phosphate [cytosol]

8. 2-Acyl-sn-glycero-3-phosphatidate (n-C16:0) transporter via facilitated diffusion (periplasm) (2AGPA160tipp)
   2-hexadecanoyl-sn-glycerol 3-phosphate [periplasm] => 2-hexadecanoyl-sn-glycerol 3-phosphate [cytosol]

9. 2-Acyl-sn-glycero-3-phosphoethanolamine (n-C12:0) transporter via facilitated diffusion (periplasm) (2AGPE120tipp)
   2-Acyl-sn-glycero-3-phosphoethanolamine (n-C12:0) [periplasm] => 2-Acyl-sn-glycero-3-phosphoethanolamine (n-C12:0) [cytosol]

10. 2-Acyl-sn-glycero-3-phosphoethanolamine (n-C14:0) transporter via facilitated diffusion (periplasm) (2AGPE140tipp)
   2-Acyl-sn-glycero-3-phosphoethanolamine (n-C14:0) [periplasm] => 2-Acyl-sn-glycero-3-phosphoethanolamine (n-C14:0) [cytosol]

11. 2-Acyl-sn-glycero-3-phosphoethanolamine (n-C14:1) transporter via facilitated diffusion (periplasm) (2AGPE141tipp)
   2-Acyl-sn-glycero-3-phosphoethanolamine (n-C14:1) [periplasm] => 2-Acyl-sn-glycero-3-phosphoethanolamine (n-C14:1) [cytosol]

12. 2-Acyl-sn-glycero-3-phosphoethanolamine (n-C16:0) transporter via facilitated diffusion (periplasm) (2AGPE160tipp)
   2-Acyl-sn-glycero-3-phosphoethanolamine (n-C16:0) [periplasm] => 2-Acyl-sn-glycero-3-phosphoethanolamine (n-C16:0) [cytosol]

13. 2-Acyl-sn-glycero-3-phosphoethanolamine (n-C16:1) transporter via facilitated diffusion (periplasm) (2AGPE161tipp)
   2-Acyl-sn-glycero-3-phosphoethanolamine (n-C16:1) [periplasm] => 2-Acyl-sn-glycero-3-phosphoethanolamine (n-C16:1) [cytosol]

14. 2-Acyl-sn-glycero-3-phosphoethanolamine (n-C18:0) transporter via facilitated diffusion (periplasm) (2AGPE180tipp)
   2-Acyl-sn-glycero-3-phosphoethanolamine (n-C18:0) [periplasm] => 2-Acyl-sn-glycero-3-phosphoethanolamine (n-C18:0) [cytosol]

15. 2-Acyl-sn-glycero-3-phosphoethanolamine (n-C18:1) transporter via facilitated diffusion (periplasm) (2AGPE181tipp)
   2-Acyl-sn-glycero-3-phosphoethanolamine (n-C18:1) [periplasm] => 2-Acyl-sn-glycero-3-phosphoethanolamine (n-C18:1) [cytosol]

16. 2-Acyl-sn-glycero-3-phosphoglycerol (n-C12:0) transporter via facilitated diffusion (periplasm) (2AGPG120tipp)
   2-Acyl-sn-glycero-3-phosphoglycerol (n-C12:0) [periplasm] => 2-Acyl-sn-glycero-3-phosphoglycerol (n-C12:0) [cytosol]

17. 2-Acyl-sn-glycero-3-phosphoglycerol (n-C14:0) transporter via facilitated diffusion (periplasm) (2AGPG140tipp)
   2-Acyl-sn-glycero-3-phosphoglycerol (n-C14:0) [periplasm] => 2-Acyl-sn-glycero-3-phosphoglycerol (n-C14:0) [cytosol]

18. 2-Acyl-sn-glycero-3-phosphoglycerol (n-C14:1) transporter via facilitated diffusion (periplasm) (2AGPG141tipp)
   2-Acyl-sn-glycero-3-phosphoglycerol (n-C14:1) [periplasm] => 2-Acyl-sn-glycero-3-phosphoglycerol (n-C14:1) [cytosol]

19. 2-Acyl-sn-glycero-3-phosphoglycerol (n-C16:0) transporter via facilitated diffusion (periplasm) (2AGPG160tipp)
   2-Acyl-sn-glycero-3-phosphoglycerol (n-C16:0) [periplasm] => 2-Acyl-sn-glycero-3-phosphoglycerol (n-C16:0) [cytosol]

20. 2-Acyl-sn-glycero-3-phosphoglycerol (n-C16:1) transporter via facilitated diffusion (periplasm) (2AGPG161tipp)
   2-Acyl-sn-glycero-3-phosphoglycerol (n-C16:1) [periplasm] => 2-Acyl-sn-glycero-3-phosphoglycerol (n-C16:1) [cytosol]

21. 2-Acyl-sn-glycero-3-phosphoglycerol (n-C18:0) transporter via facilitated diffusion (periplasm) (2AGPG180tipp)
   2-Acyl-sn-glycero-3-phosphoglycerol (n-C18:0) [periplasm] => 2-Acyl-sn-glycero-3-phosphoglycerol (n-C18:0) [cytosol]

22. 2-Acyl-sn-glycero-3-phosphoglycerol (n-C18:1) transporter via facilitated diffusion (periplasm) (2AGPG181tipp)
   2-Acyl-sn-glycero-3-phosphoglycerol (n-C18:1) [periplasm] => 2-Acyl-sn-glycero-3-phosphoglycerol (n-C18:1) [cytosol]

23. 2DHGLCNkt tpp (2DHGLCNkt_tpp)
   H+ [periplasm] + 2-Dehydro-D-gluconate [periplasm] => H+ [cytosol] + 2-Dehydro-D-gluconate [cytosol]

24. 4 hydroxyphenylacetate transport in via proton symport periplasm (4HOXPACt2pp)
   H+ [periplasm] + 4-Hydroxyphenylacetate [periplasm] => H+ [cytosol] + 4-Hydroxyphenylacetate [cytosol]
   Genes: WP_010036372.1

25. N-acetylmuramate transport via PEP:Pyr PTS (periplasm) (ACMUMptspp)
   Phosphoenolpyruvate [cytosol] + N-Acetylmuramate [periplasm] => N-acetylmuramate 6-phosphate [cytosol] + Pyruvate [cytosol]

26. L-arginine transport via ABC system (periplasm) (ARGabcpp), EC 3.6.3.21
   ATP [cytosol] + H2O [cytosol] + L-Arginine [periplasm] => ADP [cytosol] + L-Arginine [cytosol] + H+ [cytosol] + Phosphate [cytosol]
   Genes: WP_010041839.1 and WP_081472021.1

27. L-aspartate transport in via proton symport (periplasm) (ASPt2pp)
   L-Aspartate [periplasm] + H+ [periplasm] => L-Aspartate [cytosol] + H+ [cytosol]
   Genes: WP_010052213.1

28. Benzaldehyde transport in via proton symport (periplasm) (BZALt2pp)
   H+ [periplasm] + Benzaldehyde [periplasm] => H+ [cytosol] + Benzaldehyde [cytosol]

29. Catechol transport via diffusion   periplasm (CATECHOLtpp)
   Catechol [periplasm] <=> Catechol [cytosol]

30. L-Cysteinylglycine (Cys-Gly) transport via ABC system (periplasm) (CGLYabcpp)
   ATP [cytosol] + H2O [cytosol] + Cys-Gly [periplasm] => ADP [cytosol] + Cys-Gly [cytosol] + H+ [cytosol] + Phosphate [cytosol]

31. L-carnitine transport via ABC system (periplasm) (CRNabcpp)
   ATP [cytosol] + H2O [cytosol] + L-Carnitine [periplasm] => ADP [cytosol] + L-Carnitine [cytosol] + H+ [cytosol] + Phosphate [cytosol]

32. L-carnitine outward transport (H+ antiport) (CRNt2rpp)
   L-Carnitine [periplasm] + H+ [periplasm] <=> L-Carnitine [cytosol] + H+ [cytosol]
   Genes: WP_010052435.1

33. D-carnitine outward transport (H+ antiport) (CRNDt2rpp)
   D-Carnitine [periplasm] + H+ [periplasm] <=> D-Carnitine [cytosol] + H+ [cytosol]
   Genes: WP_010052435.1

34. Copper transport via ABC system (periplasm) (CUabcpp), EC 3.6.3.4
   ATP [cytosol] + H2O [cytosol] + Cu2+ [periplasm] => ADP [cytosol] + Cu2+ [cytosol] + H+ [cytosol] + Phosphate [cytosol]
   Genes: WP_010039528.1

35. D-lactate transport via proton symport (periplasm) (D_LACt2pp)
   H+ [periplasm] + D-Lactate [periplasm] <=> H+ [cytosol] + D-Lactate [cytosol]
   Genes: WP_010041396.1

36. Iron (II) transport via ABC system (GTP) (periplasm) (FE2Gabcpp)
   GTP [cytosol] + H2O [cytosol] + Fe2+ [periplasm] => Fe2+ [cytosol] + GDP [cytosol] + H+ [cytosol] + Phosphate [cytosol]

37. Fumarate transport via proton symport (3 H) (periplasm) (FUMt2_3pp)
   Fumarate [periplasm] + 3 H+ [periplasm] => Fumarate [cytosol] + 3 H+ [cytosol]
   Genes: WP_010038287.1

38. Succinate:fumarate antiporter (periplasm) (SUCFUMtpp)
   Succinate [cytosol] + Fumarate [periplasm] <=> Fumarate [cytosol] + Succinate [periplasm]
   Genes: WP_010038287.1

39. L-galactonate transport via proton symport (periplasm) (GALCTNLt2pp)
   L-Galactonate [periplasm] + H+ [periplasm] => L-Galactonate [cytosol] + H+ [cytosol]
   Genes: WP_010036372.1

40. D-galactonate transport via proton symport (periplasm) (GALCTNt2pp)
   D-Galactonate [periplasm] + H+ [periplasm] => D-Galactonate [cytosol] + H+ [cytosol]
   Genes: WP_010040807.1

41. D-galactose transport in via proton symport (periplasm) (GALt2pp)
   D-Galactose [periplasm] + H+ [periplasm] => D-Galactose [cytosol] + H+ [cytosol]
   Genes: WP_029601168.1

42. D-galacturonate transport via proton symport, reversible (periplasm) (GALURt2rpp)
   D-Galacturonate [periplasm] + H+ [periplasm] <=> D-Galacturonate [cytosol] + H+ [cytosol]
   Genes: WP_010036372.1 or WP_010051413.1

43. D-glucose transport in via proton symport (periplasm) (GLCt2pp)
   D-Glucose [periplasm] + H+ [periplasm] => D-Glucose [cytosol] + H+ [cytosol]
   Genes: WP_029601168.1

44. D-glucuronate transport via proton symport, reversible (periplasm) (GLCURt2rpp)
   D-Glucuronate [periplasm] + H+ [periplasm] <=> D-Glucuronate [cytosol] + H+ [cytosol]
   Genes: WP_010036372.1 or WP_010051413.1

45. L-glutamate transport via proton symport, reversible (periplasm) (GLUt2rpp)
   L-Glutamate [periplasm] + H+ [periplasm] <=> L-Glutamate [cytosol] + H+ [cytosol]
   Genes: WP_010052213.1

46. Glycolate transport via proton symport, reversible (periplasm) (GLYCLTt2rpp)
   Glycolate [periplasm] + H+ [periplasm] <=> Glycolate [cytosol] + H+ [cytosol]
   Genes: WP_010041396.1

47. H2O transport via diffusion (periplasm) (H2Otpp)
   H2O [periplasm] <=> H2O [cytosol]
   Genes: none (spontaneous)

48. KDO(2)-lipid IV A transport via ABC system (periplasm) (K2L4Aabcpp)
   ATP [cytosol] + H2O [cytosol] + KDO(2)-lipid IV(A) [cytosol] => ADP [cytosol] + H+ [cytosol] + Phosphate [cytosol] + KDO(2)-lipid IV(A) [periplasm]
   Genes: WP_010038201.1 or WP_010041294.1

49. L-lactate reversible transport via proton symport (periplasm) (L_LACt2rpp)
   H+ [periplasm] + L-Lactate [periplasm] <=> H+ [cytosol] + L-Lactate [cytosol]
   Genes: WP_010041396.1

50. L-lysine transport via ABC system (periplasm) (LYSabcpp), EC 3.6.3.21
   ATP [cytosol] + H2O [cytosol] + L-Lysine [periplasm] => ADP [cytosol] + H+ [cytosol] + L-Lysine [cytosol] + Phosphate [cytosol]
   Genes: WP_010041839.1 and WP_081472021.1

51. Ammonium transport out via K+ antiport (periplasm) (NH4t4pp)
   Potassium [cytosol] + Ammonium [periplasm] => Ammonium [cytosol] + Potassium [periplasm]
   Genes: WP_085948044.1

52. Nitrate transport in via proton symport (periplasm) (NO3t2pp)
   H+ [periplasm] + Nitrate [periplasm] => H+ [cytosol] + Nitrate [cytosol]
   Genes: WP_010047242.1

53. Phosphatidate transport via ABC system (n-C12:0, periplasm) (PA120abcpp)
   ATP [cytosol] + H2O [cytosol] + 1,2-didodecanoyl-sn-glycerol 3-phosphate [cytosol] => ADP [cytosol] + H+ [cytosol] + Phosphate [cytosol] + 1,2-didodecanoyl-sn-glycerol 3-phosphate [periplasm]
   Genes: WP_010038201.1 or WP_010041294.1

54. Phosphatidate transport via ABC system (n-C14:0, periplasm) (PA140abcpp)
   ATP [cytosol] + H2O [cytosol] + 1,2-ditetradecanoyl-sn-glycerol 3-phosphate [cytosol] => ADP [cytosol] + H+ [cytosol] + Phosphate [cytosol] + 1,2-ditetradecanoyl-sn-glycerol 3-phosphate [periplasm]
   Genes: WP_010038201.1 or WP_010041294.1

55. Phosphatidate transport via ABC system (n-C14:1, periplasm) (PA141abcpp)
   ATP [cytosol] + H2O [cytosol] + 1,2-ditetradec-7-enoyl-sn-glycerol 3-phosphate [cytosol] => ADP [cytosol] + H+ [cytosol] + Phosphate [cytosol] + 1,2-ditetradec-7-enoyl-sn-glycerol 3-phosphate [periplasm]
   Genes: WP_010038201.1 or WP_010041294.1

56. Phosphatidate transport via ABC system (n-C16:0, periplasm) (PA160abcpp)
   ATP [cytosol] + H2O [cytosol] + 1,2-dihexadecanoyl-sn-glycerol 3-phosphate [cytosol] => ADP [cytosol] + H+ [cytosol] + Phosphate [cytosol] + 1,2-dihexadecanoyl-sn-glycerol 3-phosphate [periplasm]
   Genes: WP_010038201.1 or WP_010041294.1

57. Phosphatidate transport via ABC system (n-C16:1, periplasm) (PA161abcpp)
   ATP [cytosol] + H2O [cytosol] + 1,2-dihexadec-9-enoyl-sn-glycerol 3-phosphate [cytosol] => ADP [cytosol] + H+ [cytosol] + Phosphate [cytosol] + 1,2-dihexadec-9-enoyl-sn-glycerol 3-phosphate [periplasm]
   Genes: WP_010038201.1 or WP_010041294.1

58. Phosphatidate transport via ABC system (n-C18:0, periplasm) (PA180abcpp)
   ATP [cytosol] + H2O [cytosol] + 1,2-dioctadecanoyl-sn-glycerol 3-phosphate [cytosol] => ADP [cytosol] + H+ [cytosol] + Phosphate [cytosol] + 1,2-dioctadecanoyl-sn-glycerol 3-phosphate [periplasm]
   Genes: WP_010038201.1 or WP_010041294.1

59. Phosphatidate transport via ABC system (n-C18:1, periplasm) (PA181abcpp)
   ATP [cytosol] + H2O [cytosol] + 1,2-dioctadec-11-enoyl-sn-glycerol 3-phosphate [cytosol] => ADP [cytosol] + H+ [cytosol] + Phosphate [cytosol] + 1,2-dioctadec-11-enoyl-sn-glycerol 3-phosphate [periplasm]
   Genes: WP_010038201.1 or WP_010041294.1

60. Phenylacetic acid transport via sodium symport MSF (PACt3)
   Sodium [periplasm] + Phenylacetic acid [periplasm] <=> Sodium [cytosol] + Phenylacetic acid [cytosol]

61. Phosphatidylethanolamine transport via ABC system (n-C12:0, periplasm) (PE120abcpp)
   ATP [cytosol] + H2O [cytosol] + Phosphatidylethanolamine (didodecanoyl, n-C12:0) [cytosol] => ADP [cytosol] + H+ [cytosol] + Phosphate [cytosol] + Phosphatidylethanolamine (didodecanoyl, n-C12:0) [periplasm]
   Genes: WP_010038201.1 or WP_010041294.1

62. Phosphatidylethanolamine transport via ABC system (n-C14:0, periplasm) (PE140abcpp)
   ATP [cytosol] + H2O [cytosol] + Phosphatidylethanolamine (ditetradecanoyl, n-C14:0) [cytosol] => ADP [cytosol] + H+ [cytosol] + Phosphate [cytosol] + Phosphatidylethanolamine (ditetradecanoyl, n-C14:0) [periplasm]
   Genes: WP_010038201.1 or WP_010041294.1

63. Phosphatidylethanolamine transport via ABC system (n-C14:1, periplasm) (PE141abcpp)
   ATP [cytosol] + H2O [cytosol] + Phosphatidylethanolamine (ditetradec-7-enoyl, n-C14:1) [cytosol] => ADP [cytosol] + H+ [cytosol] + Phosphate [cytosol] + Phosphatidylethanolamine (ditetradec-7-enoyl, n-C14:1) [periplasm]
   Genes: WP_010038201.1 or WP_010041294.1

64. Phosphatidylethanolamine transport via ABC system (n-C16:0, periplasm) (PE160abcpp)
   ATP [cytosol] + H2O [cytosol] + Phosphatidylethanolamine (dihexadecanoyl, n-C16:0) [cytosol] => ADP [cytosol] + H+ [cytosol] + Phosphate [cytosol] + Phosphatidylethanolamine (dihexadecanoyl, n-C16:0) [periplasm]
   Genes: WP_010038201.1 or WP_010041294.1

65. Phosphatidylethanolamine transport via ABC system (n-C16:1, periplasm) (PE161abcpp)
   ATP [cytosol] + H2O [cytosol] + Phosphatidylethanolamine (dihexadec-9enoyl, n-C16:1) [cytosol] => ADP [cytosol] + H+ [cytosol] + Phosphate [cytosol] + Phosphatidylethanolamine (dihexadec-9enoyl, n-C16:1) [periplasm]
   Genes: WP_010038201.1 or WP_010041294.1

66. Phosphatidylethanolamine transport via ABC system (n-C18:0, periplasm) (PE180abcpp)
   ATP [cytosol] + H2O [cytosol] + Phosphatidylethanolamine (dioctadecanoyl, n-C18:0) [cytosol] => ADP [cytosol] + H+ [cytosol] + Phosphate [cytosol] + Phosphatidylethanolamine (dioctadecanoyl, n-C18:0) [periplasm]
   Genes: WP_010038201.1 or WP_010041294.1

67. Phosphatidylethanolamine transport via ABC system (n-C18:1, periplasm) (PE181abcpp)
   ATP [cytosol] + H2O [cytosol] + Phosphatidylethanolamine (dioctadec-11-enoyl, n-C18:1) [cytosol] => ADP [cytosol] + H+ [cytosol] + Phosphate [cytosol] + Phosphatidylethanolamine (dioctadec-11-enoyl, n-C18:1) [periplasm]
   Genes: WP_010038201.1 or WP_010041294.1

68. Phosphatidylglycerol transport via ABC system (n-C12:0, periplasm) (PG120abcpp)
   ATP [cytosol] + H2O [cytosol] + Phosphatidylglycerol (didodecanoyl, n-C12:0) [cytosol] => ADP [cytosol] + H+ [cytosol] + Phosphate [cytosol] + Phosphatidylglycerol (didodecanoyl, n-C12:0) [periplasm]
   Genes: WP_010038201.1 or WP_010041294.1

69. Phosphatidylglycerol transport via ABC system (n-C14:0, periplasm) (PG140abcpp)
   ATP [cytosol] + H2O [cytosol] + Phosphatidylglycerol (ditetradecanoyl, n-C14:0) [cytosol] => ADP [cytosol] + H+ [cytosol] + Phosphate [cytosol] + Phosphatidylglycerol (ditetradecanoyl, n-C14:0) [periplasm]
   Genes: WP_010038201.1 or WP_010041294.1

70. Phosphatidylglycerol transport via ABC system (n-C14:1, periplasm) (PG141abcpp)
   ATP [cytosol] + H2O [cytosol] + Phosphatidylglycerol (ditetradec-7-enoyl, n-C14:1) [cytosol] => ADP [cytosol] + H+ [cytosol] + Phosphate [cytosol] + Phosphatidylglycerol (ditetradec-7-enoyl, n-C14:1) [periplasm]
   Genes: WP_010038201.1 or WP_010041294.1

71. Phosphatidylglycerol transport via ABC system (n-C16:0, periplasm) (PG160abcpp)
   ATP [cytosol] + H2O [cytosol] + Phosphatidylglycerol (dihexadecanoyl, n-C16:0) [cytosol] => ADP [cytosol] + H+ [cytosol] + Phosphate [cytosol] + Phosphatidylglycerol (dihexadecanoyl, n-C16:0) [periplasm]
   Genes: WP_010038201.1 or WP_010041294.1

72. Phosphatidylglycerol transport via ABC system (n-C16:1, periplasm) (PG161abcpp)
   ATP [cytosol] + H2O [cytosol] + Phosphatidylglycerol (dihexadec-9-enoyl, n-C16:1) [cytosol] => ADP [cytosol] + H+ [cytosol] + Phosphate [cytosol] + Phosphatidylglycerol (dihexadec-9-enoyl, n-C16:1) [periplasm]
   Genes: WP_010038201.1 or WP_010041294.1

73. Phosphatidylglycerol transport via ABC system (n-C18:0, periplasm) (PG180abcpp)
   ATP [cytosol] + H2O [cytosol] + Phosphatidylglycerol (dioctadecanoyl, n-C18:0) [cytosol] => ADP [cytosol] + H+ [cytosol] + Phosphate [cytosol] + Phosphatidylglycerol (dioctadecanoyl, n-C18:0) [periplasm]
   Genes: WP_010038201.1 or WP_010041294.1

74. Phosphatidylglycerol transport via ABC system (n-C18:1, periplasm) (PG181abcpp)
   ATP [cytosol] + H2O [cytosol] + Phosphatidylglycerol (dioctadec-11-enoyl, n-C18:1) [cytosol] => ADP [cytosol] + H+ [cytosol] + Phosphate [cytosol] + Phosphatidylglycerol (dioctadec-11-enoyl, n-C18:1) [periplasm]
   Genes: WP_010038201.1 or WP_010041294.1

75. Phosphatidylglycerophosphate transport via ABC system (n-C12:0, periplasm) (PGP120abcpp)
   ATP [cytosol] + H2O [cytosol] + Phosphatidylglycerophosphate (didodecanoyl, n-C12:0) [cytosol] => ADP [cytosol] + H+ [cytosol] + Phosphate [cytosol] + Phosphatidylglycerophosphate (didodecanoyl, n-C12:0) [periplasm]
   Genes: WP_010038201.1 or WP_010041294.1

76. Phosphatidylglycerophosphate transport via ABC system (n-C14:0, periplasm) (PGP140abcpp)
   ATP [cytosol] + H2O [cytosol] + Phosphatidylglycerophosphate (ditetradecanoyl, n-C14:0) [cytosol] => ADP [cytosol] + H+ [cytosol] + Phosphate [cytosol] + Phosphatidylglycerophosphate (ditetradecanoyl, n-C14:0) [periplasm]
   Genes: WP_010038201.1 or WP_010041294.1

77. Phosphatidylglycerophosphate transport via ABC system (n-C14:1, periplasm) (PGP141abcpp)
   ATP [cytosol] + H2O [cytosol] + Phosphatidylglycerophosphate (ditetradec-7-enoyl, n-C14:1) [cytosol] => ADP [cytosol] + H+ [cytosol] + Phosphate [cytosol] + Phosphatidylglycerophosphate (ditetradec-7-enoyl, n-C14:1) [periplasm]
   Genes: WP_010038201.1 or WP_010041294.1

78. Phosphatidylglycerophosphate transport via ABC system (n-C16:0, periplasm) (PGP160abcpp)
   ATP [cytosol] + H2O [cytosol] + Phosphatidylglycerophosphate (dihexadecanoyl, n-C16:0) [cytosol] => ADP [cytosol] + H+ [cytosol] + Phosphate [cytosol] + Phosphatidylglycerophosphate (dihexadecanoyl, n-C16:0) [periplasm]
   Genes: WP_010038201.1 or WP_010041294.1

79. Phosphatidylglycerophosphate transport via ABC system (n-C16:1, periplasm) (PGP161abcpp)
   ATP [cytosol] + H2O [cytosol] + Phosphatidylglycerophosphate (dihexadec-9-enoyl, n-C16:1) [cytosol] => ADP [cytosol] + H+ [cytosol] + Phosphate [cytosol] + Phosphatidylglycerophosphate (dihexadec-9-enoyl, n-C16:1) [periplasm]
   Genes: WP_010038201.1 or WP_010041294.1

80. Phosphatidylglycerophosphate transport via ABC system (n-C18:0, periplasm) (PGP180abcpp)
   ATP [cytosol] + H2O [cytosol] + Phosphatidylglycerophosphate (dioctadecanoyl, n-C18:0) [cytosol] => ADP [cytosol] + H+ [cytosol] + Phosphate [cytosol] + Phosphatidylglycerophosphate (dioctadecanoyl, n-C18:0) [periplasm]
   Genes: WP_010038201.1 or WP_010041294.1

81. Phosphatidylglycerophosphate transport via ABC system (n-C18:1, periplasm) (PGP181abcpp)
   ATP [cytosol] + H2O [cytosol] + Phosphatidylglycerophosphate (dioctadec-11-enoyl, n-C18:1) [cytosol] => ADP [cytosol] + H+ [cytosol] + Phosphate [cytosol] + Phosphatidylglycerophosphate (dioctadec-11-enoyl, n-C18:1) [periplasm]
   Genes: WP_010038201.1 or WP_010041294.1

82. Protoheme transport via ABC system (periplasm) (PHEMEabcpp), EC 3.6.3.41
   ATP [cytosol] + H2O [cytosol] + Protoheme [cytosol] => ADP [cytosol] + H+ [cytosol] + Phosphate [cytosol] + Protoheme [periplasm]

83. Inorganic diphosphatase (one proton translocation) (periplasm) (PPA_1pp), EC 3.6.1.1
   H2O [cytosol] + Diphosphate [cytosol] => 2 Phosphate [cytosol] + H+ [periplasm]
   Genes: WP_010037264.1

84. L-proline reversible transport via proton symport (periplasm) (PROt2rpp)
   H+ [periplasm] + L-Proline [periplasm] <=> H+ [cytosol] + L-Proline [cytosol]
   Genes: WP_010052435.1

85. Na+/Proline-L symporter (periplasm) (PROt4pp)
   Sodium [periplasm] + L-Proline [periplasm] => Sodium [cytosol] + L-Proline [cytosol]
   Genes: WP_010046419.1

86. Salmochelin S4 transport via ABC system periplasm (SALCHS4abcpp)
   ATP [cytosol] + H2O [cytosol] + Salmochelin-S4 [cytosol] => ADP [cytosol] + H+ [cytosol] + Phosphate [cytosol] + Salmochelin-S4 [periplasm]
   Genes: WP_010037950.1

87. Sulfite transport via ABC system (periplasm) (SO3abcpp)
   ATP [cytosol] + H2O [cytosol] + Sulfite [periplasm] => ADP [cytosol] + H+ [cytosol] + Phosphate [cytosol] + Sulfite [cytosol]
   Genes: WP_010039449.1 and WP_010039455.1 and WP_010041428.1 and WP_029600866.1

88. D Tartrate facilitated transport periplasm (TARTRDtpp)
   D-tartrate [periplasm] <=> D-tartrate [cytosol]

89. Chromate transport via ABC system (periplasm) (CRO4abcpp)
   ATP [cytosol] + H2O [cytosol] + Chromate [periplasm] => ADP [cytosol] + H+ [cytosol] + Phosphate [cytosol] + Chromate [cytosol]
   Genes: WP_010039449.1 and WP_010039455.1 and WP_010041428.1 and WP_029600866.1

90. Chromate transport out via proton antiport (cytoplasm to periplasm) (CRO4t3pp)
   H+ [periplasm] + Chromate [cytosol] => H+ [cytosol] + Chromate [periplasm]

91. Indole transport via proton symport, irreversible (periplasm) (INDOLEt2pp)
   H+ [cytosol] + Indole [cytosol] => H+ [periplasm] + Indole [periplasm]
   Genes: WP_010043471.1 or WP_081471815.1 or (WP_010038538.1 and WP_010043471.1) or (WP_010038538.1 and WP_081471815.1) or (WP_010038538.1 and WP_081471815.1 and WP_081471877.1)

92. Indole transport via proton symport, reversible (periplasm) (INDOLEt2rpp)
   H+ [periplasm] + Indole [periplasm] <=> H+ [cytosol] + Indole [cytosol]

Genes: WP_010036372.1, WP_010041839.1, WP_081472021.1, WP_010052213.1, WP_010052435.1, WP_010039449.1, WP_010039455.1, WP_010041428.1, WP_029600866.1, WP_010039528.1, WP_010041396.1, WP_010038287.1, WP_010040807.1, WP_029601168.1, WP_010051413.1, WP_010043471.1, WP_081471815.1, WP_010038538.1, WP_081471877.1, WP_010038201.1, WP_010041294.1, WP_085948044.1, WP_010047242.1, WP_010037264.1, WP_010046419.1, WP_010037950.1